Organism: Panicum hallii
Source: MapMan bin assignment (PLAZA 5.0)

Genes assigned to this bin (1):
- Pahal.6G037400

MapMan bin: Protein biosynthesis > ribosome biogenesis > small ribosomal subunit (SSU) > SSU processome > pre-40S ribosomal subunit nuclear assembly > MPP10 module > assembly factor (Imp4)
Identifier: 17.1.3.2.1.1.2
Parent bin: Protein biosynthesis > ribosome biogenesis > small ribosomal subunit (SSU) > SSU processome > pre-40S ribosomal subunit nuclear assembly > MPP10 module
